# Thiamine metabolism - Nocardioides daphniae
KEGG pathway ndp00730
Organism: Nocardioides daphniae (Prokaryotes > Bacteria > Actinomycetota > Nocardioides)
Derived from the reference map by orthology, which does not show that the pathway is active here.
Class: Metabolism > Metabolism of cofactors and vitamins

Reactions:
  1-Deoxy-D-xylulose 5-phosphate + Iminoglycine + Thiocarboxy-[sulfur-carrier protein] => 2-[(2R,5Z)-2-Carboxy-4-methylthiazol-5(2H)-ylidene]ethyl phosphate. 1-Deoxy-D-xylulose 5-phosphate + Iminoglycine + Thiocarboxy-[sulfur-carrier protein] <=> 2-[(2R,5Z)-2-Carboxy-4-methylthiazol-5(2H)-ylidene]ethyl phosphate + Sulfur-carrier protein + 2 H2O (R10247, EC 2.8.1.10). Catalysed by thiazole synthase: E2C04_04250.
  4-Amino-5-hydroxymethyl-2-methylpyrimidine diphosphate + 2-(2-Carboxy-4-methylthiazol-5-yl)ethyl phosphate => Thiamin monophosphate. 4-Amino-5-hydroxymethyl-2-methylpyrimidine diphosphate + 2-(2-Carboxy-4-methylthiazol-5-yl)ethyl phosphate <=> Thiamin monophosphate + Diphosphate + CO2 (R10712, EC 2.5.1.3). Catalysed by thiamine-phosphate pyrophosphorylase: E2C04_04235.
  Thiamin monophosphate => Thiamin diphosphate. ATP + Thiamin monophosphate <=> ADP + Thiamin diphosphate (R00617, EC 2.7.4.16). Catalysed by thiamine-monophosphate kinase: E2C04_06055.
  Glycine => Iminoglycine. Glycine + Oxygen <=> Iminoglycine + Hydrogen peroxide (R07463, EC 1.4.3.19). Catalysed by glycine oxidase: E2C04_04240.
  4-Amino-5-hydroxymethyl-2-methylpyrimidine diphosphate + 4-Methyl-5-(2-phosphooxyethyl)thiazole => Thiamin monophosphate. 4-Amino-5-hydroxymethyl-2-methylpyrimidine diphosphate + 4-Methyl-5-(2-phosphooxyethyl)thiazole <=> Diphosphate + Thiamin monophosphate (R03223, EC 2.5.1.3). Catalysed by thiamine-phosphate pyrophosphorylase: E2C04_04235.
  Thiamin diphosphate => Thiamin triphosphate. Thiamin diphosphate + ADP <=> Thiamin triphosphate + AMP (R11319, EC 2.7.4.3). Catalysed by adenylate kinase: E2C04_13875.
  [Enzyme]-cysteine + L-Cysteine => [Enzyme]-S-sulfanylcysteine. [Enzyme]-cysteine + L-Cysteine <=> [Enzyme]-S-sulfanylcysteine + L-Alanine (R07460, EC 2.8.1.7). Catalysed by cysteine desulfurase: E2C04_05610.
